Organism: Talaromyces islandicus. Proteins placed by automatic annotation (unreviewed entries).

Sub-pathway: sirohydrochlorin from precorrin-2
Step 1 of 1: precorrin-2 dehydrogenase (EC 1.3.1.76). Genes: PISL3812_06055 (A0A0U1M1Y2)
  precorrin-2 + NAD(+) = sirohydrochlorin + NADH + 2 H(+) [RHEA:15613]

Pathway: siroheme biosynthesis (porphyrin-containing compound metabolism) in Talaromyces islandicus.
